Pathway: DNA replication - Arcanobacterium pinnipediorum
KEGG pathway apii03030
Organism: Arcanobacterium pinnipediorum (Prokaryotes > Bacteria > Actinomycetota > Arcanobacterium)
Projected from a reference pathway through KEGG orthologs, so not all of it need apply to this organism.
Class: Genetic Information Processing > Replication and repair

A complex network of interacting proteins and enzymes is required for DNA replication. Generally, DNA replication follows a multistep enzymatic pathway. At the DNA replication fork, a DNA helicase (DnaB or MCM complex) precedes the DNA synthetic machinery and unwinds the duplex parental DNA in cooperation with the SSB or RPA. On the leading strand, replication occurs continuously in a 5 to 3 direction, whereas on the lagging strand, DNA replication occurs discontinuously by synthesis and joining of short Okazaki fragments. In prokaryotes, the leading strand replication apparatus consists of a DNA polymerase (pol III core), a sliding clamp (beta), and a clamp loader (gamma delta complex). The DNA primase (DnaG) is needed to form RNA primers. Normally, during replication of the lagging-strand DNA template, an RNA primer is removed either by an RNase H or by the 5 to 3 exonuclease activity of DNA pol I, and the DNA ligase joins the Okazaki fragments. In eukaryotes, three DNA polymerases (alpha, delta, and epsilon) have been identified. DNA primase forms a permanent complex with DNA polymerase alpha. PCNA and RFC function as a clamp and a clamp loader. FEN 1 and RNase H1 remove the RNA from the Okazaki fragments and DNA ligase I joins the DNA.

Genes:
NG665_03790: DEDD exonuclease domain-containing protein [K02342; EC 2.7.7.7]
NG665_06545: exonuclease domain-containing protein [K02342; EC 2.7.7.7]
dnaE (NG665_03440): DNA polymerase III subunit alpha [K02337; EC 2.7.7.7]
NG665_08000: DNA polymerase III subunit delta' [K02341; EC 2.7.7.7]
holA (NG665_05005): DNA polymerase III subunit delta [K02340; EC 2.7.7.7]
dnaN (NG665_00010): DNA polymerase III subunit beta [K02338; EC 2.7.7.7]
dnaB (NG665_08515): replicative DNA helicase [K02314; EC 5.6.2.3]
dnaG (NG665_03525): DNA primase [K02316; EC 2.7.7.101]
NG665_08545: single-stranded DNA-binding protein [K03111]
NG665_02845: ribonuclease HII [K03470; EC 3.1.26.4]
NG665_01975: DNA ligase (NAD(+)) LigA [K01972; EC 6.5.1.2]
